A KEGG organism pathway
Organism: Exiguobacterium sibiricum (Prokaryotes > Bacteria > Bacilli > Exiguobacterium)
The steps and any description are KEGG's general ones. This genome's genes are matched to them by orthology.

Interactions and regulation (reference wiring, genes placed by orthology)
* Orthophosphate is linked to the complex of Exig_0863 [pstB] + Exig_0862 [pstA] + Exig_0861 [pstC] + Exig_0860 [pstS] (relation type not given).
* L-Glutamine is linked to the complex of Exig_1707 [glnQ] + Exig_1708 [glnP] + Exig_1709 [glnH] (relation type not given).
* Teichoic acid is linked to the complex of Exig_0807 [tagH]/Exig_2589 [tagH] + Exig_0806 [tagG]/Exig_2590 [tagG] (relation type not given).
* Hemine is linked to the complex of Exig_2689 [hrtA] + Exig_2690 [hrtB] (relation type not given).
* Spermidine/Putrescine is linked to the complex of Exig_2525 [potA] + Exig_2524 [potB] + Exig_2523 [potC] + Exig_2522 [potD] (relation type not given).
* Fe3+ is linked to the complex of Exig_0992 [afuC] + Exig_2602 [afuA] (relation type not given).
* L-Cystine is linked to the complex of Exig_0676 [tcyB]/Exig_1726 [tcyB] + Exig_0677 [tcyA]/Exig_1725 [tcyA] (relation type not given).
* Bacitracin is linked to the complex of Exig_2496 [bceA] + Exig_2495 [bceB] (relation type not given).
* L-Arginine/L-Lysine/L-Histidine is linked to the complex of Exig_0939 [artP] + Exig_0940 [artQ] + Exig_0941 [artR] (relation type not given).
* Maltose/Maltodextrin is linked to Exig_0678 [msmX] (relation type not given).
* Betaine/Choline/L-Proline is linked to the complex of Exig_0494 [opuA]/Exig_1756 [opuA] + Exig_0495 [opuC]/Exig_1755 [opuC] (relation type not given).
* Galactose oligosaccharide/Cyclomaltodextrin/Maltodextrin is linked to the complex of Exig_0678 [msmX] + Exig_0752 [ganQ]/Exig_1656 [ganQ] + Exig_0751 [ganP]/Exig_1657 [ganP] + Exig_0750 [cycB]/Exig_1658 [cycB] (relation type not given).
* Melibiose/Raffinose/Isomaltotriose is linked to the complex of Exig_0678 [msmX] + Exig_0374 [msmG] + Exig_0373 [msmF] + Exig_0372 [msmE] (relation type not given).
* Mannitol/D-Sorbitol is linked to Exig_0678 [msmX] (relation type not given).
* D-Methionine is linked to the complex of Exig_1176 [metN] group (Exig_1176 [metN], Exig_2342 [metN], Exig_2540 [metN], Exig_2720 [metN]) + Exig_1177 [metI] group (Exig_1177 [metI], Exig_2341 [metI], Exig_2541 [metI], Exig_2719 [metI]) + Exig_1178 [metQ] group (Exig_1178 [metQ], Exig_2340 [metQ], Exig_2542 [metQ], Exig_2718 [metQ]) (relation type not given).
* Sucrose/Maltose/alpha,alpha-Trehalose is linked to Exig_0678 [msmX] (relation type not given).
* Oligopeptide is linked to the complex of Exig_2053 [oppF] + Exig_2054 [oppD] + Exig_2055 [oppC] + Exig_2056 [oppB] + Exig_0500 [oppA] group (Exig_0500 [oppA], Exig_2057 [oppA], Exig_2061 [oppA], Exig_2445 [oppA], Exig_2517 [oppA]) (relation type not given).
* Nickel(2+) is linked to the complex of Exig_1348 [nikE] + Exig_1347 [nikD] + Exig_1346 [nikC] + Exig_1345 [nikB] + Exig_1344 [nikA] (relation type not given).
* Cellobiose is linked to Exig_0678 [msmX] (relation type not given).
* alpha-1,5-L-Arabinobiose/alpha-1,5-L-Arabinotriose/alpha-1,5-L-Arabinotetraose is linked to Exig_0678 [msmX] (relation type not given).
* Chitobiose is linked to Exig_0678 [msmX] (relation type not given).
* Fe(III)dicitrate is linked to the complex of Exig_1398 [fecB] + Exig_1399 [fecC] + Exig_1400 [fecD] (relation type not given).
* Manganese is linked to the complex of Exig_2749 [mntA] + Exig_2750 [mntB] + Exig_2751 [mntC] (relation type not given).
* D-Glucose/D-Mannose is linked to Exig_0678 [msmX] (relation type not given).
* Adenosine/Inosine/Uridine is linked to the complex of Exig_0790 [bmpA]/Exig_1823 [bmpA]/Exig_1825 [bmpA] + Exig_1820 [nupC] + Exig_1822 [nupA] + Exig_1821 [nupB] (relation type not given).
* Zinc cation is linked to the complex of Exig_0848 [znuC] + Exig_0849 [znuB] + Exig_2821 [znuA] (relation type not given).
* AI-2/D-Ribose/D-Xylose is linked to the complex of Exig_2385 [rbsA] + Exig_2384 [rbsC] + Exig_0838 [rbsB]/Exig_2383 [rbsB] (relation type not given).
* Biotin is linked to Exig_2234 [bioY] (relation type not given).
* Biotin is linked to the complex of Exig_0127 [ecfT]/Exig_1582 [ecfT] + Exig_0125 [ecfA1] + Exig_2234 [bioY] + Exig_0126 [ecfA2] (relation type not given).

Genes
* Exig_2602: putative ABC transporter, substrate-binding protein [K02012]
* Exig_0992: ABC transporter related [K02010; EC 7.2.2.7]
* Exig_2522: extracellular solute-binding protein family 1 [K11069]
* Exig_2523: binding-protein-dependent transport systems inner membrane component [K11070]
* Exig_2524: binding-protein-dependent transport systems inner membrane component [K11071]
* Exig_2525: ABC transporter related [K11072; EC 7.6.2.11]
* Exig_0495: Substrate-binding region of ABC-type glycine betaine transport system [K05845]
* Exig_1755: Substrate-binding region of ABC-type glycine betaine transport system [K05845]
* Exig_0494: glycine betaine/L-proline ABC transporter, ATPase subunit [K05847; EC 7.6.2.9]
* Exig_1756: ABC transporter related [K05847; EC 7.6.2.9]
* Exig_0678: ABC transporter related [K10112; EC 7.5.2.-]
* Exig_0750: extracellular solute-binding protein family 1 [K15770]
* Exig_1658: extracellular solute-binding protein family 1 [K15770]
* Exig_0751: binding-protein-dependent transport systems inner membrane component [K15771]
* Exig_1657: binding-protein-dependent transport systems inner membrane component [K15771]
* Exig_0752: binding-protein-dependent transport systems inner membrane component [K15772]
* Exig_1656: binding-protein-dependent transport systems inner membrane component [K15772]
* Exig_0372: extracellular solute-binding protein family 1 [K10117]
* Exig_0373: binding-protein-dependent transport systems inner membrane component [K10118]
* Exig_0374: binding-protein-dependent transport systems inner membrane component [K10119]
* Exig_0790: basic membrane lipoprotein [K07335]
* Exig_1823: basic membrane lipoprotein [K07335]
* Exig_1825: basic membrane lipoprotein [K07335]
* Exig_1821: inner-membrane translocator [K23535]
* Exig_1820: inner-membrane translocator [K23536]
* Exig_1822: ABC transporter related [K23537]
* Exig_0838: periplasmic binding protein/LacI transcriptional regulator [K10439]
* Exig_2383: periplasmic binding protein/LacI transcriptional regulator [K10439]
* Exig_2384: Monosaccharide-transporting ATPase [K10440]
* Exig_2385: ABC transporter related [K10441; EC 7.5.2.7]
* Exig_2386: RbsD or FucU transport [K06726; EC 5.4.99.62]
* Exig_0860: phosphate binding protein [K02040]
* Exig_0861: phosphate ABC transporter, inner membrane subunit PstC [K02037]
* Exig_0862: phosphate ABC transporter, inner membrane subunit PstA [K02038]
* Exig_0863: phosphate ABC transporter, ATPase subunit [K02036; EC 7.3.2.1]
* Exig_1709: extracellular solute-binding protein family 3 [K10036]
* Exig_1708: polar amino acid ABC transporter, inner membrane subunit [K10037]
* Exig_1707: ABC transporter related [K10038; EC 7.4.2.1]
* Exig_0677: extracellular solute-binding protein family 3 [K02424]
* Exig_1725: extracellular solute-binding protein family 3 [K02424]
* Exig_0676: polar amino acid ABC transporter, inner membrane subunit [K10009]
* Exig_1726: polar amino acid ABC transporter, inner membrane subunit [K10009]
* Exig_0939: extracellular solute-binding protein family 3 [K23059]
* Exig_0940: polar amino acid ABC transporter, inner membrane subunit [K17077]
* Exig_0941: ABC transporter related [K23060; EC 7.4.2.1]
* Exig_1178: NLPA lipoprotein [K02073]
* Exig_2340: NLPA lipoprotein [K02073]
* Exig_2542: NLPA lipoprotein [K02073]
* Exig_2718: NLPA lipoprotein [K02073]
* Exig_1177: binding-protein-dependent transport systems inner membrane component [K02072]
* Exig_2341: binding-protein-dependent transport systems inner membrane component [K02072]
* Exig_2541: binding-protein-dependent transport systems inner membrane component [K02072]
* Exig_2719: binding-protein-dependent transport systems inner membrane component [K02072]
* Exig_1176: ABC transporter related [K02071]
* Exig_2342: ABC transporter related [K02071]
* Exig_2540: ABC transporter related [K02071]
* Exig_2720: ABC transporter related [K02071]
* Exig_0500: 4-phytase [K15580]
* Exig_2057: 4-phytase [K15580]
* Exig_2061: 4-phytase [K15580]
* Exig_2445: extracellular solute-binding protein family 5 [K15580]
* Exig_2517: 4-phytase [K15580]
* Exig_2056: binding-protein-dependent transport systems inner membrane component [K15581]
* Exig_2055: binding-protein-dependent transport systems inner membrane component [K15582]
* Exig_2054: oligopeptide/dipeptide ABC transporter, ATPase subunit [K15583]
* Exig_2053: ABC transporter related [K10823]
* Exig_1344: nickel ABC transporter, periplasmic nickel-binding protein [K15584]
* Exig_1345: binding-protein-dependent transport systems inner membrane component [K15585]
* Exig_1346: nickel ABC transporter, permease subunit NikC [K15586]
* Exig_1347: ABC transporter related [K15587; EC 7.2.2.11]
* Exig_1348: ABC transporter related [K10824; EC 7.2.2.11]
* Exig_1398: periplasmic binding protein [K23181]
* Exig_1400: transport system permease protein [K23182]
* Exig_1399: transport system permease protein [K23183]
* Exig_2751: periplasmic solute binding protein [K19975]
* Exig_2750: ABC-3 protein [K19976]
* Exig_2749: ABC transporter related [K19973; EC 7.2.2.5]
* Exig_2821: periplasmic solute binding protein [K09815]
* Exig_0849: ABC-3 protein [K09816]
* Exig_0848: ABC transporter related [K09817; EC 7.2.2.20]
* Exig_2234: BioY protein [K03523]
* Exig_0127: cobalt transport protein [K16785]
* Exig_1582: cobalt transport protein [K16785]
* Exig_0125: ABC transporter related [K16786; EC 7.-.-.-]
* Exig_0126: ABC transporter related [K16787; EC 7.-.-.-]
* Exig_0806: ABC-2 type transporter [K09692]
* Exig_2590: ABC-2 type transporter [K09692]
* Exig_0807: ABC transporter related [K09693; EC 7.5.2.4]
* Exig_2589: ABC transporter related [K09693; EC 7.5.2.4]
* Exig_2690: protein of unknown function DUF214 [K09813]
* Exig_2689: ABC transporter related [K09814; EC 7.6.2.-]
* Exig_2495: protein of unknown function DUF214 [K11632]
* Exig_2496: ABC transporter related [K11631]
* Exig_2420: protein of unknown function DUF214 [K09811]
* Exig_2421: cell division ATP-binding protein FtsE [K09812]
* Exig_2703: hypothetical protein [K16919]
* Exig_2702: ABC transporter related [K16921]
* Exig_0649: ABC transporter related [K18889]
* Exig_1100: ABC transporter related [K18889]
* Exig_0650: ABC transporter related [K18890]
* Exig_1101: ABC transporter related [K18890]
* Exig_1154: ABC transporter related [K18104; EC 7.6.2.2]
* Exig_0334: ABC transporter related [K18887]
* Exig_0335: ABC transporter related [K18888]
* Exig_0177: ABC transporter, CydDC cysteine exporter (CydDC-E) family, permease/ATP-binding protein CydC [K16012]
* Exig_0176: ABC transporter, CydDC cysteine exporter (CydDC-E) family, permease/ATP-binding protein CydD [K16013]

This pathway is ABC transporters - Exiguobacterium sibiricum.
KEGG pathway esi02010
Class: Environmental Information Processing > Membrane transport

The ATP-binding cassette (ABC) transporters form one of the largest known protein families, and are widespread in bacteria, archaea, and eukaryotes. They couple ATP hydrolysis to active transport of a wide variety of substrates such as ions, sugars, lipids, sterols, peptides, proteins, and drugs. The structure of a prokaryotic ABC transporter usually consists of three components; typically two integral membrane proteins each having six transmembrane segments, two peripheral proteins that bind and hydrolyze ATP, and a periplasmic (or lipoprotein) substrate-binding protein. Many of the genes for the three components form operons as in fact observed in many bacterial and archaeal genomes. On the other hand, in a typical eukaryotic ABC transporter, the membrane spanning protein and the ATP-binding protein are fused, forming a multi-domain protein with the membrane-spanning domain (MSD) and the nucleotide-binding domain (NBD).
